Galactose metabolism in Weissella oryzae SG25

Class: Carbohydrate metabolism. Proteins placed by automatic annotation (unreviewed entries).

Member: galactokinase (EC 2.7.1.6). Genes: galK (WOSG25_070930, A0A069D181)
  alpha-D-galactose + ATP = alpha-D-galactose 1-phosphate + ADP + H(+) [RHEA:13553]
Member: UDP-glucose--hexose-1-phosphate uridylyltransferase (EC 2.7.7.12). Genes: galT (WOSG25_140210, A0A069CW77)
  alpha-D-galactose 1-phosphate + UDP-alpha-D-glucose = alpha-D-glucose 1-phosphate + UDP-alpha-D-galactose [RHEA:13989]
Member: UDP-glucose 4-epimerase (EC 5.1.3.2). Genes: WOSG25_010780 (A0A069CY25)
  UDP-alpha-D-glucose = UDP-alpha-D-galactose [RHEA:22168]
